Organism: Marininema mesophilum. Proteins placed by automatic annotation (unreviewed entries).

Member: ribonucleoside-diphosphate reductase (EC 1.17.4.1). Genes: SAMN05444487_10727 (A0A1H2WZB3), SAMN05444487_10726 (A0A1H2WZD3)
  a 2'-deoxyribonucleoside 5'-diphosphate + [thioredoxin]-disulfide + H2O = a ribonucleoside 5'-diphosphate + [thioredoxin]-dithiol [RHEA:23252]

Pathway: DNA replication (genetic information processing) in Marininema mesophilum.
